AGORA2 Curtobacterium flaccumfaciens MEB126: Inositol phosphate metabolism
Organism: Curtobacterium flaccumfaciens MEB126
10 reactions and 15 genes.

reaction | equation | compartment | EC | gene rule | PMID
MI1PP: Myo-Inositol 1-Phosphatase | Water + 1D-myo-inositol 1-phosphate(2-) -> myo-inositol + hydrogenphosphate | cytosol | 3.1.3.25 | Curtobacterium_flaccumfaciens_MEB126__.RAST.CDS.3075 or Curtobacterium_flaccumfaciens_MEB126__.RAST.CDS.1264 | -
INS2D: inositol 2 dehydrogenase | myo-inositol + Nicotinamide adenine dinucleotide -> 2-Inosose + proton + Nicotinamide adenine dinucleotide - reduced | cytosol | 1.1.1.18 | Curtobacterium_flaccumfaciens_MEB126__.RAST.CDS.551 or Curtobacterium_flaccumfaciens_MEB126__.RAST.CDS.2606 or Curtobacterium_flaccumfaciens_MEB126__.RAST.CDS.1243 or Curtobacterium_flaccumfaciens_MEB126__.RAST.CDS.3377 or Curtobacterium_flaccumfaciens_MEB126__.RAST.CDS.1428 or Curtobacterium_flaccumfaciens_MEB126__.RAST.CDS.2182 or Curtobacterium_flaccumfaciens_MEB126__.RAST.CDS.2619 or Curtobacterium_flaccumfaciens_MEB126__.RAST.CDS.1240 | -
2INSD: 2-Inosose dehydratase | 2-Inosose -> D-2,3-Diketo 4-deoxy-epi-inositol + Water | cytosol | 4.2.1.44 | Curtobacterium_flaccumfaciens_MEB126__.RAST.CDS.1244 | -
DKDID: D-2,3-Diketo 4-deoxy-epi-inositol dehydratase | D-2,3-Diketo 4-deoxy-epi-inositol + Water -> 2-deoxy-5-keto-D-gluconic acid + proton | cytosol | 3.7.1 | Curtobacterium_flaccumfaciens_MEB126__.RAST.CDS.1245 | -
5DGCLURI: 5-deoxy-glucuronate isomerase (EC 5.3.1.-) | 5-Deoxy glucuronic acid <-> 2-deoxy-5-keto-D-gluconic acid | cytosol | 5.3.1.30 | Curtobacterium_flaccumfaciens_MEB126__.RAST.CDS.1246 | -
D5KGK: 2-Deoxy-5-Keto-D-gluconate kinase | ATP + 2-deoxy-5-keto-D-gluconic acid -> ADP + 6-phosphonato-5-dehydro-2-deoxy-D-gluconate(3-) + proton | cytosol | 2.7.1.92 | Curtobacterium_flaccumfaciens_MEB126__.RAST.CDS.1249 and Curtobacterium_flaccumfaciens_MEB126__.RAST.CDS.1246 | -
D5KGPA: 2-Deoxy-5-keto-D-gluconate 6-phosphate aldolase | 6-phosphonato-5-dehydro-2-deoxy-D-gluconate(3-) -> Dihydroxyacetone phosphate + 3-oxopropanoate | cytosol | 4.1.2.29 | Curtobacterium_flaccumfaciens_MEB126__.RAST.CDS.1248 | -
DKDID2: D-2,3-Dikety 4-deoxy-epi-inisitol dehydratase | D-2,3-Diketo 4-deoxy-epi-inositol + Water -> 5-Deoxy glucuronic acid + proton | cytosol | 3.7.1.22 | Curtobacterium_flaccumfaciens_MEB126__.RAST.CDS.1245 | -
MI3PP: Myo-Inositol 3-Phosphatase | Water + 1D-myo-inositol 3-phosphate(2-) -> myo-inositol + hydrogenphosphate | cytosol | 3.1.3.25 | Curtobacterium_flaccumfaciens_MEB126__.RAST.CDS.1264 or Curtobacterium_flaccumfaciens_MEB126__.RAST.CDS.3075 | -
MI4PP: Myo-Inositol 4-Phosphatase | Water + 1D-myo-inositol 4-phosphate(2-) -> myo-inositol + hydrogenphosphate | cytosol | 3.1.3.25 | Curtobacterium_flaccumfaciens_MEB126__.RAST.CDS.3075 or Curtobacterium_flaccumfaciens_MEB126__.RAST.CDS.1264 | -

Genes: Curtobacterium_flaccumfaciens_MEB126__.RAST.CDS.1244, Curtobacterium_flaccumfaciens_MEB126__.RAST.CDS.1246, Curtobacterium_flaccumfaciens_MEB126__.RAST.CDS.1249, Curtobacterium_flaccumfaciens_MEB126__.RAST.CDS.1248, Curtobacterium_flaccumfaciens_MEB126__.RAST.CDS.1245, Curtobacterium_flaccumfaciens_MEB126__.RAST.CDS.551, Curtobacterium_flaccumfaciens_MEB126__.RAST.CDS.2606, Curtobacterium_flaccumfaciens_MEB126__.RAST.CDS.1243, Curtobacterium_flaccumfaciens_MEB126__.RAST.CDS.3377, Curtobacterium_flaccumfaciens_MEB126__.RAST.CDS.1428, Curtobacterium_flaccumfaciens_MEB126__.RAST.CDS.2182, Curtobacterium_flaccumfaciens_MEB126__.RAST.CDS.2619, Curtobacterium_flaccumfaciens_MEB126__.RAST.CDS.1240, Curtobacterium_flaccumfaciens_MEB126__.RAST.CDS.3075, Curtobacterium_flaccumfaciens_MEB126__.RAST.CDS.1264